EMBL GEMs Idiomarina atlantica MCCC 1A10513, a genome-scale metabolic model of Idiomarina atlantica MCCC 1A10513: subsystems with one or two reactions
The model file names no subsystems; reactions are grouped by the subsystem or pathway that their identifiers have in BiGG, VMH, KEGG or MetaCyc, so a group may be only a fragment of its pathway.

PHAs Metabolism
1. 3 Hydroxyacyl ACPCoA Transacylase
   (R)-3-Hydroxyhexanoyl-[acyl-carrier protein] + CoA ⇌ Acyl carrier protein + (R)-Hydroxyhexanoyl-CoA  (cytosol)
2. 3R  3 Hydroxyacyl CoANADP oxidoreductase, EC 1.1.1.36
   3-Oxohexanoyl-CoA + H+ + NADPH ⇌ NADP+ + (R)-Hydroxyhexanoyl-CoA  (cytosol)

Benzoate degradation
1. 3-oxoadipyl-CoA thiolase, EC 2.3.1.174
   CoA + 3-Oxoadipyl-CoA → Acetyl-CoA + Succinyl-CoA  (cytosol)

Vitamins and Cofactor Biosynthesis
1. Acyl Carrier Protein Synthase, EC 3.6.1.-
   CoA + H2O → 2 H+ + Pantetheine 4'-phosphate + Adenosine 3',5'-bisphosphate  (cytosol)
   Genes: WP_034732079.1
2. Phosphopantothenate-cysteine ligase, EC 6.3.2.5
   D-4'-Phosphopantothenate + CTP + L-Cysteine → N-((R)-4-Phosphopantothenoyl)-L-cysteine + CDP + H+ + Phosphate  (cytosol)
   Genes: WP_034733866.1

Propanoate metabolism
1. Acetyl-CoA synthase (propionate), EC 6.2.1.17
   ATP + CoA + Propionate (n-C3:0) → AMP + Propanoyl-CoA + Diphosphate  (cytosol)
   Genes: WP_034728991.1 or WP_034733237.1
2. (S)-Methylmalonate semialdehyde:NAD+ oxidoreductase (CoA-propanoylating), EC 1.2.1.27
   CoA + NAD+ + (S)-Methylmalonate semialdehyde → CO2 + NADH + Propanoyl-CoA  (cytosol)
   Genes: WP_034729012.1

Coenzymes and prosthetic groups
1. 4 amino 5 hydroxymethyl 2 methylpyrimidine synthetase
   5-amino-1-(5-phospho-D-ribosyl)imidazole + H2O → 4-Amino-5-hydroxymethyl-2-methylpyrimidine + Glycolaldehyde + 0.5 O2 + Phosphate  (cytosol)

IMP Biosynthesis
1. Phosphoribosylaminoimidazole carboxylase, EC 4.1.1.21
   5-amino-1-(5-phospho-D-ribosyl)imidazole + CO2 ⇌ 5-amino-1-(5-phospho-D-ribosyl)imidazole-4-carboxylate + H+  (cytosol)
   Genes: WP_034733462.1 and WP_034733464.1

Stickland Reaction
1. D-alanine transaminase, EC 2.6.1.21
   2-Oxoglutarate + D-Alanine ⇌ D-Glutamate + Pyruvate  (cytosol)
   Genes: WP_034732565.1

Redox Metabolism
1. Peroxidase (multiple substrates), EC 1.11.1.7
   Hydrogen peroxide + Methanol → Formaldehyde + 2 H2O  (cytosol)
   Genes: WP_034730629.1
2. Aldehyde dehydrogenase  formaldehyde  NAD, EC 1.2.1.46
   Formaldehyde + H2O + NAD+ → Formate + 2 H+ + NADH  (cytosol)
   Genes: WP_034733033.1

Other Amino Acid Metabolism
1. Choline dehydrogenase, EC 1.1.1.1
   Choline + NAD+ → Betaine aldehyde + H+ + NADH  (cytosol)
   Genes: WP_034729664.1
2. G glutamyltransferase, EC 2.3.2.2
   L-Alanine + Reduced glutathione → Cys-Gly + 5 L Glutamyl L alanine  (cytosol)
   Genes: WP_034729599.1 and WP_034733241.1

Other function
1. Choline dehydrogenase  FAD dependent, EC 1.1.99.1
   Choline + FAD → Betaine aldehyde + FADH2  (cytosol)
   Genes: WP_034733364.1

Riboflavin metabolism
1. GTP cyclohydrolase II
   GTP + 3 H2O → Formate + 2 H+ + Diphosphate + 2 5 Diamino 6 hydroxy 4 5 phosphoribosylamino pyrimidine  (cytosol)
   Genes: WP_034732479.1
2. Diaminohydroxyphosphoribosylaminopyrimidine deaminase
   H+ + H2O + 2 5 Diamino 6 hydroxy 4 5 phosphoribosylamino pyrimidine → 5-Amino-6-(5'-phosphoribosylamino)uracil + Ammonium  (cytosol)
   Genes: WP_034732480.1

Tetrahydrobiopterin
1. 6,7-dihydropteridine reductase, EC 1.5.1.34
   H+ + NADH + 6,7-Dihydrobiopterin → NAD+ + Tetrahydrobiopterin  (cytosol)

Valine, leucine and isoleucine degradation
1. 3-hydroxyacyl-CoA dehydratase (3-hydroxyisobutyryl-CoA) (mitochondria), EC 4.2.1.17
   H2O + 2-Methylprop-2-enoyl-CoA → (S)-3-Hydroxyisobutyryl-CoA  (cytosol)

Iron uptake and metabolism
1. Flavodoxin reductase (NADPH)
   2 Flavodoxin semi oxidized + NADPH → 2 Flavodoxin reduced + H+ + NADP+  (cytosol)
   Genes: (WP_034729989.1 and WP_034733823.1) or (WP_034732718.1 and WP_034733823.1)

Membrane Metabolism
1. GGLUCT2
   5 L Glutamyl L alanine → L-Alanine + 5-Oxoproline  (cytosol)

Putative Transporters
1. 4-aminobutyrate/glutamate antiport
   4-Aminobutanoate [cytosol] + L-Glutamate [extracellular space] ⇌ L-Glutamate [cytosol] + 4-Aminobutanoate [extracellular space]

Carbohydrates and related molecules
1. Glyoxalate carboligase, EC 4.1.1.47
   2 Glyoxylate + H+ → CO2 + 2 Hydroxy 3 oxopropanoate  (cytosol)
2. 2 hydroxy 3 oxopropionate reductase  NAD, EC 1.1.1, 1.1.1.60
   (R)-Glycerate + NAD+ ⇌ H+ + NADH + 2 Hydroxy 3 oxopropanoate  (cytosol)
   Genes: WP_034729672.1

Glycerolipid metabolism
1. D-Glyceraldehyde dehydrogenase, EC 1.2.1.3
   D-Glyceraldehyde + H2O + NAD+ → (R)-Glycerate + 2 H+ + NADH  (cytosol)
   Genes: WP_034732240.1

Glyoxylate and dicarboxylate metabolism
1. Glycolate oxidase, EC 1.1.3.15
   Glycolate + O2 → Glyoxylate + Hydrogen peroxide  (cytosol)

Calvin cycle/Pentose phosphate pathway
1. Glyoxalase I; Ni-dependent, EC 4.4.1.5
   (R)-S-Lactoylglutathione ⇌ Reduced glutathione + Methylglyoxal  (cytosol)
   Genes: WP_081909791.1

Butanoate metabolism
1. HCO3 equilibration reaction, EC 4.2.1.1
   CO2 + H2O ⇌ H+ + Bicarbonate  (cytosol)
   Genes: WP_034732352.1 (can also be spontaneous)

Terpenoid backbone biosynthesis
1. Hydroxymethylglutaryl-CoA lyase, EC 4.1.3.4
   Hydroxymethylglutaryl CoA → Acetoacetate + Acetyl-CoA  (cytosol)
   Genes: WP_034728993.1

Channel-type facilitator
1. Potassium transport out via proton antiport
   Potassium [cytosol] + H+ [extracellular space] → H+ [cytosol] + Potassium [extracellular space]
   Genes: WP_034734095.1 or WP_034734098.1 or WP_034734101.1 or WP_034734103.1
2. Nitrite transport, extracellular
   Nitrite [cytosol] → Nitrite [extracellular space]
   Genes: WP_034730381.1

Laminarine Metabolism
1. Laminarinase (extracellular)
   14 H2O + Laminarin (n=30 repeat units, beta -1,3 glc) → 15 Laminaribiose  (extracellular space)
   Genes: WP_034729776.1

Nucleotide Metabolism
1. 5-Methylcytosine aminohydrolase, EC 3.5.4.1
   H+ + H2O + 5-Methylcytosine ⇌ Ammonium + Thymine  (cytosol)
   Genes: WP_081909802.1

Polyprenyl Metabolism
1. 2C-methyl-D-erythritol 2,4 cyclodiphosphate dehydratase
   2-C-methyl-D-erythritol 2,4-cyclodiphosphate + H+ → 1-hydroxy-2-methyl-2-(E)-butenyl 4-diphosphate + H2O  (cytosol)
   Genes: WP_034731596.1

Other
1. Ammomnium proton dissociation
   H+ + Ammonia ⇌ Ammonium  (cytosol)
   Genes: none (spontaneous)

Biomass and maintenance functions
1. Nucleoside-triphosphatase (ATP), EC 3.6.4.9
   ATP + H2O → ADP + H+ + Phosphate  (cytosol)
   Genes: WP_034731052.1 or WP_034732594.1 or WP_034732619.1
2. ATP maintenance requirement, EC 3.6.1.15, 3.6.1.3, 3.6.1.5
   ATP + H2O → ADP + H+ + Phosphate  (cytosol)
   Genes: none (spontaneous)

Nitrite metabolism
1. NTRARz
   Nitrate + Reduced thioredoxin → H2O + Nitrite + Oxidized thioredoxin  (cytosol)
   Genes: WP_034732407.1

Arabinogalactan biosynthesis
1. Rhamnosyltransferase (LPS O16 antigen biosynthesis)
   DTDP-L-rhamnose + Undecaprenyl diphospho N-acetyl-glucosamine → DTDP + H+ + Rhamanosyl-N-acetylglucosamyl-undecaprenyl diphosphate  (cytosol)

Glutathione metabolism
1. 5-Oxoproline amidohydrolase (ATP-hydrolysing) (ir), EC 3.5.2.9
   ATP + 2 H2O + 5-Oxoproline → ADP + L-Glutamate + H+ + Phosphate  (cytosol)

Gluconeogenesis
1. Pyruvate dehydrogenase (lipoamide), EC 1.2.4.1
   H+ + Pyruvate + Lipoamide → CO2 + S-Acetyldihydrolipoamide  (cytosol)
   Genes: WP_034731394.1
2. Pyruvate dehydrogenase (dihydrolipoamide) reversible, EC 2.3.1.12
   CoA + S-Acetyldihydrolipoamide ⇌ Acetyl-CoA + Dihydrolipoamide  (cytosol)

TCA cycle
1. Pyruvate dehydrogenase (dihydrolipoamide dehydrogenase) reversible, EC 1.8.1.4
   NAD+ + Dihydrolipoamide → H+ + NADH + Lipoamide  (cytosol)
   Genes: WP_034733633.1

Homogentisate Pathway
1. L-Phenylalanine,tetrahydrobiopterin:oxygen oxidoreductase (4-hydroxylating) Phenylalanine, tyrosine and tryptophan biosynthesis EC:1.14.16.1
   O2 + L-Phenylalanine + Tetrahydrobiopterin → H2O + L-Tyrosine + 6,7-Dihydrobiopterin  (cytosol)
   Genes: WP_034729223.1

Respiration
1. Polyphosphate kinase
   ATP + Diphosphate → ADP + Inorganic triphosphate  (cytosol)
   Genes: WP_034730632.1
2. Polyphosphate kinase
   ATP + Phosphate → ADP + Diphosphate  (cytosol)
   Genes: WP_034730632.1

Vitamin B6 metabolism
1. Pyridoxine oxidase, EC 1.4.3.5
   O2 + Pyridoxine → Hydrogen peroxide + Pyridoxal  (cytosol)
   Genes: WP_034733988.1 or WP_034734261.1

Pyridoxine Metabolism
1. Pyridoxal oxidase, EC 1.4.3.5
   2 Hydrogen peroxide + Pyridoxamine → 2 H2O + Ammonium + 0.5 O2 + Pyridoxal  (cytosol)
   Genes: WP_034734261.1

Fructose and mannose metabolism
1. D sorbitol dehydrogenase  D fructose producing, EC 1.1.1.15
   NAD+ + D-Sorbitol → D-Fructose + H+ + NADH  (cytosol)

Secondary transporters
1. D sorbitol transport in via proton symport
   H+ [extracellular space] + D-Sorbitol [extracellular space] → H+ [cytosol] + D-Sorbitol [cytosol]
   Genes: WP_034729787.1

Glycogen and sucrose metabolism
1. Sucrose phosphate synthase, EC 2.4.1.14
   D-Fructose 6-phosphate + UDPglucose → H+ + Sucrose 6-phosphate + UDP  (cytosol)
   Genes: WP_034731683.1

Oxidoreduction of electron transfer metabolites
1. Succinyl-coA reductase (NADPH), EC 1.2.1.76
   H+ + NADPH + Succinyl-CoA ⇌ CoA + NADP+ + Succinic semialdehyde  (cytosol)
   Genes: WP_034732238.1

Energy Metabolism
1. Succinate dehydrogenase cytochrome b
   FADH2 + Ubiquinone → FAD + Ubiquinol  (cytosol)
   Genes: WP_034733401.1

Phosphate and sulfur
1. Sulfite reductase  NADPH2, EC 1.8.1.2
   4 H+ + 3 NADPH + Sulfite → 3 H2O + Hydrogen sulfide + 3 NADP+  (cytosol)
   Genes: WP_034733560.1

Cofactor and Prosthetic Group Metabolism
1. Hydrogen peroxide reductase (thioredoxin), EC 1.11.1.16
   Hydrogen peroxide + Reduced thioredoxin → 2 H2O + Oxidized thioredoxin  (cytosol)
   Genes: (WP_034729957.1 and WP_034730749.1) or (WP_034729957.1 and WP_034733432.1)

Nucleotide interconversion
1. TMDSf, EC 2.1.1.45
   DUMP + Reduced FMN + 5,10-Methylenetetrahydrofolate → DTMP + FMN + 5,6,7,8-Tetrahydrofolate  (cytosol)

Aminosugar metabolism
1. UDP-N-acetyl-D-glucosamine 2-epimerase (Hydrolysis), EC 5.1.3.7
   H2O + UDP-N-acetyl-D-glucosamine → N-Acetyl-D-mannosamine + H+ + UDP  (cytosol)
   Genes: WP_034731765.1